Organism: Mus musculus
Source: Rat Genome Database disease ontology annotations
Evidence codes: ISO sequence orthology

Genes annotated directly (2):
- B3galnt2 (UDP-GalNAc:betaGlcNAc beta 1,3-galactosaminyltransferase, polypeptide 2): ISO from OMIM; ISO from ClinVar PMID:16199547
- Pms2 (PMS1 homolog2, mismatch repair system component): ISO from ClinVar PMID:23435383

Disease: congenital muscular dystrophy-dystroglycanopathy type A11
A congenital muscular dystrophy-dystroglycanopathy type A that has material basis in homozygous or compound heterozygous mutation in B3GALNT2 on 1q42.3.
Identifier: DOID:0111230
Synonyms: congenital muscular dystrophy-dystroglycanopathy with brain and eye anomalies, type A11; MDDGA11; muscular dystrophy-dystroglycanopathy (congenital with brain and eye anomalies), type A, 11; Walker-Warburg syndrome or muscle-eye-brain disease B3GALNT2-related
Parent terms: is a congenital muscular dystrophy-dystroglycanopathy type A
